Organism: Allobrachymonas denitrificans DSM 15123. Proteins placed by automatic annotation (unreviewed entries).

Sub-pathway: L-homoserine from L-aspartate
Step 1 of 3: aspartate kinase (EC 2.7.2.4). Genes: SAMN02745977_01923 (A0A1H8J158)
  L-aspartate + ATP = 4-phospho-L-aspartate + ADP [RHEA:23776]
Step 2 of 3: aspartate-semialdehyde dehydrogenase (EC 1.2.1.11). Genes: asd (SAMN02745977_00623, A0A1H8EAM2)
  L-aspartate 4-semialdehyde + phosphate + NADP(+) = 4-phospho-L-aspartate + NADPH + H(+) [RHEA:24284]

Sub-pathway: O-succinyl-L-homoserine from L-homoserine
Step 1 of 1: homoserine O-succinyltransferase (EC 2.3.1.46). Genes: metXS (SAMN02745977_00073, A0A1H8CVU5)
  L-homoserine + succinyl-CoA = O-succinyl-L-homoserine + CoA [RHEA:22008]

Sub-pathway: L-homocysteine from O-succinyl-L-homoserine
Step 1 of 1. Genes: metZ (SAMN02745977_02120, A0A1H8JNV4)
  O-succinyl-L-homoserine + hydrogen sulfide = L-homocysteine + succinate [RHEA:27826]

Sub-pathway: L-methionine from L-homocysteine (MetH route)
Step 1 of 1: methionine synthase (EC 2.1.1.13). Genes: SAMN02745977_01735 (A0A1H8IFN5)
  (6S)-5-methyl-5,6,7,8-tetrahydrofolate + L-homocysteine = (6S)-5,6,7,8-tetrahydrofolate + L-methionine [RHEA:11172]

Not placed at a step:
Other members. Genes: SAMN02745977_00925 (A0A1H8F4V2)

Pathway: L-methionine biosynthesis via de novo pathway (amino-acid biosynthesis) in Allobrachymonas denitrificans DSM 15123.
